Organism: Lotus japonicus
Source: MapMan bin assignment (PLAZA 5.0)

Genes assigned to this bin (2):
- Lj1g0025883
- Lj2g0018663

MapMan bin: Protein modification > phosphorylation > CAMK protein kinase superfamily > SNF1-related SnRK1 kinase complex > catalytic subunit alpha
Identifier: 18.4.5.1.1
Parent bin: Protein modification > phosphorylation > CAMK protein kinase superfamily > SNF1-related SnRK1 kinase complex
